A KEGG organism pathway
Organism: Nonlabens tegetincola (Prokaryotes > Bacteria > Bacteroidota > Nonlabens)
The steps and any description are KEGG's general ones. This genome's genes are matched to them by orthology.
Only part of this genome's gene assignments is listed here.

[Reactions]
  UDP-N-acetyl-3-(1-carboxyvinyl)-D-glucosamine => UDP-N-acetylmuramate. UDP-N-acetylmuramate + NAD+ <=> UDP-N-acetyl-3-(1-carboxyvinyl)-D-glucosamine + NADH + H+ (R03191, EC 1.3.1.98). Catalysed by UDP-N-acetylmuramate dehydrogenase: BST91_01610.
  UDPMurNAc(oyl-L-Ala-D-gamma-Glu-L-Lys-D-Ala-D-Ala) + di-trans,poly-cis-Undecaprenyl phosphate => MurAc(oyl-L-Ala-D-gamma-Glu-L-Lys-D-Ala-D-Ala)-diphospho-undecaprenol. UDPMurNAc(oyl-L-Ala-D-gamma-Glu-L-Lys-D-Ala-D-Ala) + di-trans,poly-cis-Undecaprenyl phosphate <=> UMP + MurAc(oyl-L-Ala-D-gamma-Glu-L-Lys-D-Ala-D-Ala)-diphospho-undecaprenol (R05629, EC 2.7.8.13). Catalysed by phospho-N-acetylmuramoyl-pentapeptide-transferase: BST91_00995.
  UDP-N-acetylmuramoyl-L-alanyl-D-glutamate => UDP-N-acetylmuramoyl-L-alanyl-gamma-D-glutamyl-meso-2,6-diaminopimelate. ATP + UDP-N-acetylmuramoyl-L-alanyl-D-glutamate + meso-2,6-Diaminoheptanedioate <=> ADP + Orthophosphate + UDP-N-acetylmuramoyl-L-alanyl-gamma-D-glutamyl-meso-2,6-diaminopimelate (R02788, EC 6.3.2.13). Catalysed by UDP-N-acetylmuramoyl-L-alanyl-D-glutamate--2,6-diaminopimelate ligase: BST91_00990.
  UDP-N-acetylmuramoyl-L-alanyl-D-glutamyl-6-carboxy-L-lysyl-D-alanyl-D-alanine + di-trans,poly-cis-Undecaprenyl phosphate => Undecaprenyl-diphospho-N-acetylmuramoyl-L-alanyl-D-glutamyl-meso-2,6-diaminopimeloyl-D-alanyl-D-alanine. UDP-N-acetylmuramoyl-L-alanyl-D-glutamyl-6-carboxy-L-lysyl-D-alanyl-D-alanine + di-trans,poly-cis-Undecaprenyl phosphate <=> UMP + Undecaprenyl-diphospho-N-acetylmuramoyl-L-alanyl-D-glutamyl-meso-2,6-diaminopimeloyl-D-alanyl-D-alanine (R05630, EC 2.7.8.13). Catalysed by phospho-N-acetylmuramoyl-pentapeptide-transferase: BST91_00995.
  UDP-N-acetyl-3-(1-carboxyvinyl)-D-glucosamine => UDP-N-acetylmuramate. UDP-N-acetylmuramate + NADP+ <=> UDP-N-acetyl-3-(1-carboxyvinyl)-D-glucosamine + NADPH + H+ (R03192, EC 1.3.1.98). Catalysed by UDP-N-acetylmuramate dehydrogenase: BST91_01610.
  trans,trans-Farnesyl diphosphate => di-trans,poly-cis-Undecaprenyl diphosphate. trans,trans-Farnesyl diphosphate + 8 Isopentenyl diphosphate <=> di-trans,poly-cis-Undecaprenyl diphosphate + 8 Diphosphate (R06447, EC 2.5.1.31). Catalysed by undecaprenyl diphosphate synthase: BST91_10260.
  di-trans,poly-cis-Undecaprenyl diphosphate => di-trans,poly-cis-Undecaprenyl phosphate. di-trans,poly-cis-Undecaprenyl diphosphate + H2O <=> di-trans,poly-cis-Undecaprenyl phosphate + Orthophosphate (R05627, EC 3.6.1.27). Catalysed by undecaprenyl-diphosphatase: BST91_12895.

Name of this pathway: Peptidoglycan biosynthesis - Nonlabens tegetincola
KEGG pathway nsd00550
Class: Metabolism > Glycan biosynthesis and metabolism
